One subsystem of AGORA2 Lactobacillus crispatus FB077 07, a genome-scale metabolic model of Lactobacillus crispatus FB077 07, version 2.01: 4 reactions and 4 genes.
Reactions are grouped by the subsystem they have in other AGORA2 strains.

1. Biotin-[Acetyl Coenzyme A-Carboxylase] Ligase, EC 6.2.1.11, 6.3.4.10, 6.3.4.11, 6.3.4.15, 6.3.4.9
   ATP + Biotin + H+ -> Biotinyl-5-AMP + Diphosphate  (cytoplasm)
   Genes: WP_005725205.1
   Rhea 31118; KEGG R01074; MetaNetX MNXR96208

2. biotin-[acetyl-CoA-carboxylase] ligase, irreversible, EC 6.2.1.11, 6.3.4.9, 6.3.4.10, 6.3.4.11, 6.3.4.15
   Biotinyl-5-AMP + Diphosphate -> ATP + Biotin + H+  (cytoplasm)
   Genes: WP_005725205.1
   MetaNetX MNXR934

3. Holocarboxylase Synthestase (Biotin Protein Ligase)
   Apocarboxylase (Lys residue) + Biotinyl-5-AMP -> AMP + Holocarboxylase (biotin covalent bound to Lys residue of apoC) + H+  (cytoplasm)
   Genes: WP_005725205.1
   MetaNetX MNXR96332

4. biotin-carboxyl-carrier-protein:carbon-dioxide ligase (ADP-forming)
   Holocarboxylase (biotin covalent bound to Lys residue of apoC) + ATP + Bicarbonate -> ADP + Carboxybiotin-carboxyl-carrier protein + H+ + phosphate  (cytoplasm)
   Genes: unknown gene and HMPREF9249_RS11305 and HMPREF9249_RS11335 and HMPREF9249_RS11315

Genes: WP_005725205.1, HMPREF9249_RS11305, HMPREF9249_RS11335, HMPREF9249_RS11315

Subsystem: Biotin metabolism